PpGpp biosynthesis in Kribbella turkmenica

Class: Purine metabolism. Proteins placed by automatic annotation (unreviewed entries).

Sub-pathway: ppGpp from GTP
Step 1 of 2: GTP diphosphokinase (EC 2.7.6.5). Genes: E1218_13470 (A0A4R4X782)
  GTP + ATP = guanosine 3'-diphosphate 5'-triphosphate + AMP [RHEA:22088]
